Ureide biosynthesis

Organism: Asparagus officinalis
Source: Plant Reactome R-AOF-1119407; GO: ureide biosynthetic process (GO:0010137)

Inferred computationally, by protein orthology, from the curated rice pathway; names of forms and residue numbers follow that pathway's proteins.

Parent pathway: Nucleotide metabolism

Steps, following the curated links (steps without a link are placed after those that make their inputs):

Step 1: Xanthine dehydrogenase
Reaction: H2O + NAD+ [cytosol] + xanthine [cytosol] => H+ [cytosol] + NADH [cytosol] + urate [cytosol]
Catalyst: LOC109834378 [cytosol], xanthine dehydrogenase activity (EC 1.17.1.4)
Where:
  xanthine = 9H-xanthine
  urate = 7,9-dihydro-1H-purine-2,6,8(3H)-trione
Next: step 2

Step 2: Urate oxidase
Reaction: H2O + O2 + urate [peroxisomal matrix] => 5-hydroxyisouric acid [peroxisomal matrix] + H2O2 [peroxisomal matrix]
Catalyst: LOC109836810 [peroxisomal matrix], urate oxidase activity (EC 1.7.3.3)

Step 3: IMP dehydrogenase
Reaction: H2O + NAD+ [plastid stroma] + IMP [plastid stroma] => NADH [plastid stroma] + XMP [plastid stroma]
Catalyst: A4U43_C09F9860 [plastid], IMP dehydrogenase activity (EC 1.1.1.205)
Where:
  XMP = 5'-xanthylate(2-)

Step 4: IMP dehydrogenase
Reaction: H2O + NAD+ [peroxisomal matrix] + IMP [peroxisomal matrix] => NADH [peroxisomal matrix] + XMP [peroxisomal matrix]
Catalyst: LOC109838684 [peroxisomal matrix], IMP dehydrogenase activity (EC 1.1.1.205)

Genes (4): A4U43_C09F9860, LOC109834378, LOC109836810, LOC109838684